A KEGG organism pathway
Organism: Dehalogenimonas formicexedens (Prokaryotes > Bacteria > Chloroflexota > Dehalogenimonas)
Genes are placed on KEGG's reference pathway by orthology. The organism may not use every step.

## Reaction sequence 1 (genes listed for only part of it)
1. Glycine + NAD+ => ADP-5-ethyl-4-methylthiazole-2-carboxylate. Reaction R12026. No gene is listed for this step.
2. ADP-5-ethyl-4-methylthiazole-2-carboxylate => 2-(2-Carboxy-4-methylthiazol-5-yl)ethyl phosphate. Reaction R10711. No gene is listed for this step.
3. New starting compound: Aminoimidazole ribotide => 4-Amino-2-methyl-5-(phosphooxymethyl)pyrimidine. Aminoimidazole ribotide + S-Adenosyl-L-methionine <=> 4-Amino-2-methyl-5-(phosphooxymethyl)pyrimidine + 5'-Deoxyadenosine + L-Methionine + Formate + CO (R03472, EC 4.1.99.17). Catalysed by phosphomethylpyrimidine synthase: thiC (Dform_00982).
4. 4-Amino-2-methyl-5-(phosphooxymethyl)pyrimidine => 4-Amino-5-hydroxymethyl-2-methylpyrimidine diphosphate. Reaction R04509. No gene is listed for this step.
5. 4-Amino-5-hydroxymethyl-2-methylpyrimidine diphosphate + 2-(2-Carboxy-4-methylthiazol-5-yl)ethyl phosphate => Thiamin monophosphate. 4-Amino-5-hydroxymethyl-2-methylpyrimidine diphosphate + 2-(2-Carboxy-4-methylthiazol-5-yl)ethyl phosphate <=> Thiamin monophosphate + Diphosphate + CO2 (R10712, EC 2.5.1.3). Catalysed by thiamine-phosphate pyrophosphorylase: thiE (Dform_00538), thiE (Dform_00989).
6. Thiamin monophosphate => Thiamin diphosphate. ATP + Thiamin monophosphate <=> ADP + Thiamin diphosphate (R00617, EC 2.7.4.16). Catalysed by thiamine-monophosphate kinase: thiL (Dform_01890).

## Further reactions
- Thiamin monophosphate => Thiamine. Thiamin monophosphate + H2O <=> Thiamine + Orthophosphate (R02135, EC 3.1.3.100). Catalysed by ribosome biogenesis GTPase / thiamine phosphate phosphatase: rsgA|engC (Dform_01880).
- 4-Amino-5-hydroxymethyl-2-methylpyrimidine diphosphate + 4-Methyl-5-(2-phosphooxyethyl)thiazole => Thiamin monophosphate. 4-Amino-5-hydroxymethyl-2-methylpyrimidine diphosphate + 4-Methyl-5-(2-phosphooxyethyl)thiazole <=> Diphosphate + Thiamin monophosphate (R03223, EC 2.5.1.3). Catalysed by thiamine-phosphate pyrophosphorylase: thiE.
- Thiamin diphosphate => Thiamin monophosphate. Thiamin diphosphate + H2O <=> Thiamin monophosphate + Orthophosphate (R00615, EC 3.6.1.-). Catalysed by ribosome biogenesis GTPase / thiamine phosphate phosphatase: rsgA|engC.
- Thiamin diphosphate => Thiamin triphosphate. Thiamin diphosphate + ADP <=> Thiamin triphosphate + AMP (R11319, EC 2.7.4.3). Catalysed by adenylate kinase: adk (Dform_00213).
- D-Glyceraldehyde 3-phosphate + Pyruvate => 1-Deoxy-D-xylulose 5-phosphate. Pyruvate + D-Glyceraldehyde 3-phosphate <=> 1-Deoxy-D-xylulose 5-phosphate + CO2 (R05636, EC 2.2.1.7). Catalysed by 1-deoxy-D-xylulose-5-phosphate synthase: dxs (Dform_00835).
- [Enzyme]-cysteine + L-Cysteine => [Enzyme]-S-sulfanylcysteine. [Enzyme]-cysteine + L-Cysteine <=> [Enzyme]-S-sulfanylcysteine + L-Alanine (R07460, EC 2.8.1.7). Catalysed by cysteine desulfurase: iscS (Dform_00101), Dform_00123, iscS (Dform_01982).

Name of this pathway: Thiamine metabolism - Dehalogenimonas formicexedens
KEGG pathway dfo00730
Class: Metabolism > Metabolism of cofactors and vitamins
